Molybdopterin biosynthesis in Lepidothrix coronata

Class: Cofactor biosynthesis. Proteins placed by automatic annotation (unreviewed entries).

Member: molybdopterin synthase (EC 2.8.1.12). Genes: LOC108495495 (A0A6J0GY70)
  2 [molybdopterin-synthase sulfur-carrier protein]-C-terminal-Gly-aminoethanethioate + cyclic pyranopterin phosphate + H2O = molybdopterin + 2 [molybdopterin-synthase sulfur-carrier protein]-C-terminal Gly-Gly + 2 H(+) [RHEA:26333]
Member: molybdopterin molybdotransferase (EC 2.10.1.1); molybdopterin adenylyltransferase (EC 2.7.7.75). Genes: GPHN (A0A6J0IET0)
  adenylyl-molybdopterin + molybdate = Mo-molybdopterin + AMP + H(+) [RHEA:35047]
  molybdopterin + ATP + H(+) = adenylyl-molybdopterin + diphosphate [RHEA:31331]
Member: molybdopterin-synthase adenylyltransferase (EC 2.7.7.80); molybdopterin synthase sulfurtransferase (EC 2.8.1.11). Genes: MOCS3 (A0A6J0HAJ7)
  [molybdopterin-synthase sulfur-carrier protein]-C-terminal Gly-Gly + ATP + H(+) = [molybdopterin-synthase sulfur-carrier protein]-C-terminal Gly-Gly-AMP + diphosphate [RHEA:43616]
  [molybdopterin-synthase sulfur-carrier protein]-C-terminal Gly-Gly-AMP + S-sulfanyl-L-cysteinyl-[cysteine desulfurase] + AH2 = [molybdopterin-synthase sulfur-carrier protein]-C-terminal-Gly-aminoethanethioate + L-cysteinyl-[cysteine desulfurase] + A + AMP + 2 H(+) [RHEA:48612]
Member: cyclic pyranopterin monophosphate synthase (EC 4.6.1.17). Genes: MOCS1 (A0A6J0GJY0)
  (8S)-3',8-cyclo-7,8-dihydroguanosine 5'-triphosphate = cyclic pyranopterin phosphate + diphosphate [RHEA:49580]
Other members. Genes: MOCS2 (A0A6J0GXI5)
